A KEGG organism pathway
Organism: Klebsiella terrigena (Prokaryotes > Bacteria > Enterobacteria > Klebsiella)
The steps and any description are KEGG's general ones. This genome's genes are matched to them by orthology.

Reactions
3-Oxo-OPC8-CoA => OPC6-CoA. OPC6-CoA + Acetyl-CoA <=> CoA + 3-Oxo-OPC8-CoA (R07891, EC 2.3.1.16). Catalysed by acetyl-CoA acyltransferase: fadI_2 (NCTC13098_01914), fadA (NCTC13098_06974).
3-Oxo-OPC6-CoA => OPC4-CoA. OPC4-CoA + Acetyl-CoA <=> CoA + 3-Oxo-OPC6-CoA (R07895, EC 2.3.1.16). Catalysed by acetyl-CoA acyltransferase: fadI_2, fadA.
3-Oxo-OPC4-CoA => (+)-7-Isojasmonic acid CoA. (+)-7-Isojasmonic acid CoA + Acetyl-CoA <=> CoA + 3-Oxo-OPC4-CoA (R07899, EC 2.3.1.16). Catalysed by acetyl-CoA acyltransferase: fadI_2, fadA.
Phosphatidylcholine => (9Z,12Z,15Z)-Octadecatrienoic acid. Phosphatidylcholine + H2O <=> 1-Acyl-sn-glycero-3-phosphocholine + (9Z,12Z,15Z)-Octadecatrienoic acid (R07859, EC 3.1.1.4). Catalysed by phospholipase A1/A2: pldA (NCTC13098_07000).
Phosphatidylcholine => (9Z,12Z,15Z)-Octadecatrienoic acid. Phosphatidylcholine + H2O <=> 2-Acyl-sn-glycero-3-phosphocholine + (9Z,12Z,15Z)-Octadecatrienoic acid (R07860, EC 3.1.1.32). Catalysed by phospholipase A1/A2: pldA.

The pathway described above: alpha-Linolenic acid metabolism - Klebsiella terrigena
KEGG pathway rtg00592
Class: Metabolism > Lipid metabolism
